Propanoate degradation in Bordetella pertussis 18323

Class: Organic acid metabolism. Proteins placed by automatic annotation (unreviewed entries).

Member: aconitate hydratase (EC 4.2.1.3); 2-methylcitrate dehydratase (EC 4.2.1.79). Genes: prpD (BN118_2577, A0A0T7CR26)
  citrate = D-threo-isocitrate [RHEA:10336]
  (2S,3S)-2-methylcitrate = 2-methyl-cis-aconitate + H2O [RHEA:17725]
Member: aconitate hydratase (EC 4.2.1.3); 2-methylisocitrate dehydratase (EC 4.2.1.99). Genes: acnB (BN118_1030, A0A0T7CLP0)
  citrate = D-threo-isocitrate [RHEA:10336]
  (2S,3R)-3-hydroxybutane-1,2,3-tricarboxylate = 2-methyl-cis-aconitate + H2O [RHEA:17941]
